Metabolic network rhea_DICDI of Dictyostelium discoideum (Social amoeba): one group of reactions.

- H(+) (translocated) <=> H(+) [generic compartment 1]
- N(7)-methyl-GTP + H2O <=> diphosphate + N(7)-methyl-GMP + H(+) [generic compartment 1]. Genes: DDB_G0281937
- 2 oxidized [2Fe-2S]-[ferredoxin] + 3,4-dihydroxy-5-(all-trans-hexaprenyl)benzoate + H2O <=> 2 reduced [2Fe-2S]-[ferredoxin] + 4-hydroxy-3-(all-trans-hexaprenyl)benzoate + O2 [generic compartment 1]. Genes: coq6
- oxidized [electron-transfer flavoprotein] + propanoyl-CoA <=> reduced [electron-transfer flavoprotein] + acryloyl-CoA [generic compartment 1]. Genes: acad8
- a 1-acyl-sn-glycero-3-phosphocholine + a cardiolipin <=> a 1,2-diacyl-sn-glycero-3-phosphocholine + 1'-[1,2-diacyl-sn-glycero-3-phospho],3'-[1-acyl-sn-glycero-3-phospho]-glycerol [generic compartment 1]. Genes: taz
- (9Z)-octadecenoyl-CoA + 1-(9Z-octadecenoyl)-glycerol <=> CoA + 1,2-di-(9Z-octadecenoyl)-glycerol [generic compartment 1]. Genes: dgat1 or dgat2
- hexadecanoyl-CoA + 2-(9Z-octadecenoyl)-glycerol <=> CoA + 1-hexadecanoyl-2-(9Z-octadecenoyl)-sn-glycerol [generic compartment 1]. Genes: dgat1 or dgat2
- hexadecanoyl-CoA + 1,2-di-(9Z-octadecenoyl)-sn-glycerol <=> CoA + 1,2-di-(9Z)-octadecenoyl-3-hexadecanoyl-sn-glycerol [generic compartment 1]. Genes: dgat1 or dgat2
- hexadecanoyl-CoA + hexadecane-1,2-diol <=> CoA + 2-hydroxyhexadecyl hexadecanoate [generic compartment 1]. Genes: dgat1
- 2 hexadecanoyl-CoA + hexadecane-1,2-diol <=> 2 CoA + 1,2-O,O-dihexadecanoyl-1,2-hexadecanediol [generic compartment 1]. Genes: dgat1
- (9Z)-octadecenoyl-CoA + 1-octadecanoyl-2-(5Z,8Z,11Z,14Z-eicosatetraenoyl)-sn-glycerol <=> CoA + 1-octadecanoyl-2-(5Z,8Z,11Z,14Z)-eicosatetraenoyl-3-(9Z)-octadecenoyl-sn-glycerol [generic compartment 1]. Genes: dgat1
- thiosulfate + ubiquinol-10 <=> ubiquinone-10 + hydrogen sulfide + 2 H(+) + sulfite [generic compartment 1]. Genes: sqrdl
- 1,2,3-tri-(9Z-octadecenoyl)-glycerol + H2O <=> (9Z)-octadecenoate + 1,2-di-(9Z-octadecenoyl)-glycerol + H(+) [generic compartment 1]. Genes: dgat1
- (9Z)-octadecenoyl-CoA + 1,3-di-(9Z-octadecenoyl)-glycerol <=> 1,2,3-tri-(9Z-octadecenoyl)-glycerol + CoA [generic compartment 1]. Genes: dgat1 or dgat2
- (9Z)-octadecenoyl-CoA + 2,3-di-(9Z)-octadecenoyl-sn-glycerol <=> 1,2,3-tri-(9Z-octadecenoyl)-glycerol + CoA [generic compartment 1]. Genes: dgat1 or dgat2
- a 1,2-diacyl-sn-glycero-3-phospho-(1D-myo-inositol) + phosphate <=> a 1,2-diacyl-sn-glycero-3-phospho-(1D-myo-inositol-5-phosphate) + H2O [generic compartment 1]. Genes: PLIP_DICDI
- 1,2-dioctanoyl-sn-glycero-3-phospho-(1D-myo-inositol) + phosphate <=> 1,2-dioctanoyl-sn-glycero-3-phospho-(1D-myo-inositol-5-phosphate) + H2O [generic compartment 1]. Genes: PLIP_DICDI
- 1,2-dioctanoyl-sn-glycero-3-phospho-(1D-myo-inositol-3,4,5-trisphosphate) + H2O <=> 1,2-dioctanoyl-sn-glycero-3-phospho-(1D-myo-inositol-4,5-bisphosphate) + phosphate [generic compartment 1]. Genes: pten
- 1,2-dihexadecanoyl-sn-glycero-3-phospho-(1D-myo-inositol-4,5-bisphosphate) + phosphate <=> 1,2-dihexadecanoyl-sn-glycero-3-phospho-(1D-myo-inositol-3,4,5-trisphosphate) + H2O [generic compartment 1]. Genes: pten
- 1-hexadecanoyl-sn-glycero-3-phosphocholine + 1,2-di-(9Z-octadecenoyl)-sn-glycero-3-phosphocholine <=> 1-hexadecanoyl-2-(9Z-octadecenoyl)-sn-glycero-3-phosphocholine + 1-(9Z-octadecenoyl)-sn-glycero-3-phosphocholine [generic compartment 1]. Genes: taz
- ADP + a 1,2-diacyl-sn-glycero-3-phospho-(1D-myo-inositol-5-phosphate) <=> a 1,2-diacyl-sn-glycero-3-phospho-(1D-myo-inositol) + ATP [generic compartment 1]. Genes: pip5k3
- (2E,4E,8Z,11Z,14Z)-eicosapentaenoyl-CoA <=> (3E,5Z,8Z,11Z,14Z)-eicosapentaenoyl-CoA [generic compartment 1]. Genes: ech1
- (3E,5Z)-octadienoyl-CoA <=> (2E,4E)-octadienoyl-CoA [generic compartment 1]. Genes: ech1
- uridine + a 3'-end 2',3'-cyclophospho-uridine-RNA <=> a 3'-end uridylyl-uridine-RNA [generic compartment 1]. Genes: DDB_G0279967
- triphosphate + a 2'-deoxyribonucleoside <=> a 2'-deoxyribonucleoside 5'-triphosphate + H2O [generic compartment 1]. Genes: DDB_G0272484
- a uridine in RNA <=> a pseudouridine in RNA [generic compartment 1]. Genes: nola4
- a ribonucleotide in rRNA + S-adenosyl-L-methionine <=> a 2'-O-methylribonucleotide in rRNA + S-adenosyl-L-homocysteine [generic compartment 1]. Genes: fsjC
- L-prolyl-[Skp1 protein] + 2-oxoglutarate + O2 <=> trans-4-hydroxy-L-prolyl-[Skp1 protein] + CO2 + succinate [generic compartment 1]. Genes: phyA
- L-glutaminyl-[histone H2A] + S-adenosyl-L-methionine <=> N(5)-methyl-L-glutaminyl-[histone H2A] + S-adenosyl-L-homocysteine [generic compartment 1]. Genes: fbl
- a cytidine in 18S rRNA + acetyl-CoA + ATP + H2O <=> an N(4)-acetylcytidine in 18S rRNA + ADP + CoA + phosphate [generic compartment 1]. Genes: nat10
- a cytidine in tRNA + acetyl-CoA + ATP + H2O <=> an N(4)-acetylcytidine in tRNA + ADP + CoA + phosphate [generic compartment 1]. Genes: nat10
- a 2'-O-methyluridine in rRNA + S-adenosyl-L-homocysteine <=> a uridine in rRNA + S-adenosyl-L-methionine [generic compartment 1]. Genes: DDB_G0277479 or fsjB
- 4-O-(ADP-D-ribosyl)-L-aspartyl-[protein] + nicotinamide <=> L-aspartyl-[protein] + NAD(+) [generic compartment 1]. Genes: DDB_G0278045
- a guanosine in 18S rRNA + S-adenosyl-L-methionine <=> an N(7)-methylguanosine in 18S rRNA + S-adenosyl-L-homocysteine [generic compartment 1]. Genes: DDB_G0269722
- (2R)-2-hydroxyoctadecanoyl-CoA <=> heptadecanal + formyl-CoA [generic compartment 1]. Genes: DDB_G0292402
- hexadecanoyl-CoA + 13-cis-retinol <=> CoA + 13-cis-retinyl hexadecanoate [generic compartment 1]. Genes: dgat1
- (9Z)-octadecenoyl-CoA + 1-O-(9Z-octadecenyl)-glycerol <=> CoA + 1-O-(9Z-octadecyl)-3-(9Z-octadecenoyl)-glycerol [generic compartment 1]. Genes: dgat1 or dgat2
- (9Z)-octadecenoyl-CoA + 1-O-(9Z-octadecyl)-3-(9Z-octadecenoyl)-glycerol <=> CoA + 1-O-(9Z-octadecenyl)-2,3-di-(9Z-octadecenoyl)glycerol [generic compartment 1]. Genes: dgat1
- a 1,2-diacyl-sn-glycero-3-phospho-(1D-myo-inositol 4-phosphate) + H2O <=> a 1,2-diacyl-sn-glycero-3-phospho-(1D-myo-inositol) + phosphate [generic compartment 1]. Genes: sac1
- L-glutamyl-[protein] + NAD(+) <=> 5-O-(ADP-D-ribosyl)-L-glutamyl-[protein] + nicotinamide [generic compartment 1]. Genes: DDB_G0278045
- N(6),N(6)-dimethyl-L-lysyl(4)-[histone H3] + S-adenosyl-L-homocysteine <=> N(6)-methyl-L-lysyl(4)-[histone H3] + S-adenosyl-L-methionine [generic compartment 1]. Genes: set1
- N(6),N(6),N(6)-trimethyl-L-lysyl(4)-[histone H3] + S-adenosyl-L-homocysteine <=> N(6),N(6)-dimethyl-L-lysyl(4)-[histone H3] + S-adenosyl-L-methionine [generic compartment 1]. Genes: set1
- AH2 + NAD(+) <=> NADH + A [generic compartment 1]. Genes: aif
- AH2 + orotate <=> (S)-dihydroorotate + A [generic compartment 1]. Genes: pyr4
- hexanoyl-CoA + 3 malonyl-CoA + 3 H(+) <=> 2,4,6-trihydroxyphenylhexan-1-one + 4 CoA + 3 CO2 [generic compartment 1]. Genes: stlB
- FADH2 + 2,4,6-trihydroxyphenylhexan-1-one + 2 H(+) + O2 + chloride <=> FAD + (3-chloro-2,4,6-trihydroxyphenyl)hexan-1-one + 2 H2O [generic compartment 1]. Genes: CHLA_DICDI
- FADH2 + (3-chloro-2,4,6-trihydroxyphenyl)hexan-1-one + 3 H(+) + O2 + chloride <=> FAD + (3,5-dichloro-2,4,6-trihydroxyphenyl)hexan-1-one + 2 H2O [generic compartment 1]. Genes: CHLA_DICDI
- (9Z)-octadecenoyl-CoA + 2-(9Z-octadecenoyl)-glycerol <=> CoA + 1,2-di-(9Z-octadecenoyl)-sn-glycerol [generic compartment 1]. Genes: dgat1 or dgat2
- S-adenosyl-L-homocysteine + H(+) + 1-(3,5-dichloro-2,6-dihydroxy-4-methoxyphenyl)hexan-1-one <=> S-adenosyl-L-methionine + (3,5-dichloro-2,4,6-trihydroxyphenyl)hexan-1-one [generic compartment 1]. Genes: dmtA or omt10 or omt2 or omt4 or omt7 or omt9
- a 1,2-diacyl-sn-glycero-3-phosphoethanolamine + [protein]-C-terminal L-amino acid-glycine <=> [protein]-C-terminal L-amino acid-glycyl-phosphatidylethanolamide + H2O [generic compartment 1]. Genes:  , 
- NADP(+) + 2 reduced [2Fe-2S]-[protein] <=> NADPH + 2 oxidized [2Fe-2S]-[protein] [generic compartment 1]. Genes: redC
- 1-O-alkyl-2-acyl-sn-glycero-3-phospho-1D-myo-inositol + phosphate <=> 1-O-alkyl-2-acyl-sn-glycero-3-phospho-(1'-myo-inositol-5'-phosphate) + H2O [generic compartment 1]. Genes: PLIP_DICDI
- a 1,2-diacyl-sn-glycero-3-phospho-(1'-sn-glycerol) + a 1-acyl-sn-glycero-3-phosphate <=> a 1,2-diacyl-sn-glycero-3-phosphate + 1-acyl-sn-glycero-3-phospho-(1'-sn-glycerol) [generic compartment 1]. Genes: taz
- 1-(9Z)-octadecenoyl-2-(9Z,12Z)-octadecadienoyl-sn-glycero-3-phosphate + 1-hexadecanoyl-sn-glycero-3-phospho-(1'-sn-glycerol) <=> 1-(9Z-octadecenoyl)-sn-glycero-3-phosphate + 1-hexadecanoyl-2-(9Z,12Z-octadecadienoyl)-sn-glycero-3-phospho-(1'-sn-glycerol) [generic compartment 1]. Genes: taz
- reduced [NADPH--hemoprotein reductase] + a 14alpha-methyl steroid + O2 <=> oxidized [NADPH--hemoprotein reductase] + a 14alpha-hydroxymethyl steroid + H2O [generic compartment 1]. Genes: CYP51
- reduced [NADPH--hemoprotein reductase] + a 14alpha-hydroxymethyl steroid + O2 <=> oxidized [NADPH--hemoprotein reductase] + a 14alpha-formyl steroid + 2 H2O [generic compartment 1]. Genes: CYP51
- reduced [NADPH--hemoprotein reductase] + a 14alpha-formyl steroid + O2 <=> oxidized [NADPH--hemoprotein reductase] + a Delta(14) steroid + formate + H2O [generic compartment 1]. Genes: CYP51
- O-phospho-L-seryl-[protein] + alpha-D-glucose 1-phosphate <=> L-seryl-[protein] + alpha-D-glucose 1,6-bisphosphate [generic compartment 1]. Genes: pgmB
- O-phospho-L-seryl-[protein] + alpha-D-glucose 6-phosphate <=> L-seryl-[protein] + alpha-D-glucose 1,6-bisphosphate [generic compartment 1]. Genes: pgmB
- 1-hexadecanoyl-2-(9Z,12Z-octadecadienoyl)-sn-glycero-3-phosphocholine + 1-hexadecanoyl-sn-glycero-3-phosphocholine <=> 2-(9Z,12Z-octadecadienoyl)-sn-glycero-3-phosphocholine + 1,2-dihexadecanoyl-sn-glycero-3-phosphocholine [generic compartment 1]. Genes: taz
- rheaG:10483 + 2-oxoadipate <=> CO2 + rheaG:17726 [generic compartment 1]. Genes: odhA
- a uridine in mRNA + NADH <=> NAD(+) + a 5,6-dihydrouridine in mRNA [generic compartment 1]. Genes: dus3l
- a uridine in mRNA + NADPH <=> NADP(+) + a 5,6-dihydrouridine in mRNA [generic compartment 1]. Genes: dus3l
- diphosphate + (E)-4-coumaroyl-AMP <=> ATP + (E)-4-coumarate + H(+) [generic compartment 1]. Genes: 4cl1 or 4cl2 or 4cl3
- CoA + (E)-4-coumaroyl-AMP <=> (E)-4-coumaroyl-CoA + AMP + H(+) [generic compartment 1]. Genes: 4cl1 or 4cl2 or 4cl3
- diphosphate + beta-maaliene <=> (2E,6E)-farnesyl diphosphate [generic compartment 1]. Genes: TPS3_DICDI
- aristolene + diphosphate <=> (2E,6E)-farnesyl diphosphate [generic compartment 1]. Genes: TPS3_DICDI
- diphosphate + calarene <=> (2E,6E)-farnesyl diphosphate [generic compartment 1]. Genes: TPS3_DICDI
- diphosphate + (-)-beta-barbatene <=> (2E,6E)-farnesyl diphosphate [generic compartment 1]. Genes: TPS9_DICDI or TPS7_DICDI
- diphosphate + discoidol <=> (2E,6E)-farnesyl diphosphate + H2O [generic compartment 1]. Genes: TPS8_DICDI
- reduced [NADPH--hemoprotein reductase] + discoidol + O2 <=> oxidized [NADPH--hemoprotein reductase] + discodiene + acetone + 2 H2O [generic compartment 1]. Genes: CYP521A1
- reduced [NADPH--hemoprotein reductase] + lanosterol + O2 <=> oxidized [NADPH--hemoprotein reductase] + 32-hydroxylanosterol + H2O [generic compartment 1]. Genes: CYP51
- reduced [NADPH--hemoprotein reductase] + 32-hydroxylanosterol + O2 <=> oxidized [NADPH--hemoprotein reductase] + 32-oxolanosterol + 2 H2O [generic compartment 1]. Genes: CYP51
- reduced [NADPH--hemoprotein reductase] + 32-oxolanosterol + O2 <=> oxidized [NADPH--hemoprotein reductase] + formate + 4,4-dimethyl-5alpha-cholesta-8,14,24-trien-3beta-ol + H2O [generic compartment 1]. Genes: CYP51
- queuine + alpha-D-ribofuranose 5-phosphate <=> queuosine 5'-phosphate + 2 H(+) + H2O [generic compartment 1]. Genes: DDB_G0288723
- 3-(imidazol-5-yl)pyruvate + NH4(+) + H2O2 <=> D-histidine + O2 + H2O [generic compartment 1]. Genes:  , 
- N-acetyltaurine + H2O <=> acetate + taurine [generic compartment 1]. Genes: pter
- [protein]-peptidylproline (omega=0) <=> [protein]-peptidylproline (omega=180) [generic compartment 1]. Genes: cypE or DDB_G0275227 or DDB_G0282267 or impA or DDB_G0285357 or DDB_G0290433 or DDB_G0278455 or ppiA or cypB or cypD or ppil3 or ppp2r4 or DDB_G0279655

Group: reactions without an EC number
